GDP-mannose metabolism

Organism: Drosophila melanogaster
Source: FlyCyc (gene list; steps from MetaCyc) (computationally predicted pathway/genome database)

Steps:
1. H+ + α-D-mannose 1-phosphate + GDP => GDP-α-D-mannose + phosphate (EC 2.7.7.22; MANNPGUANYLTRANGDP-RXN)
   follows step 5
2. GDP-α-D-mannose + H2O => D-mannose + H+ + GDP (EC 3.2.1.42; GDPMANMANHYDRO-RXN)
3. D-mannopyranose + ATP => D-mannopyranose 6-phosphate + ADP + H+ (EC 2.7.1.7; MANNKIN-RXN)
4. β-D-fructofuranose 6-phosphate <=> D-mannopyranose 6-phosphate (EC 5.3.1.8; MANNPISOM-RXN)
5. D-mannopyranose 6-phosphate => α-D-mannose 1-phosphate (EC 5.4.2.8; PHOSMANMUT-RXN)
   follows step 3

Genes (1): Mpi

Identifier: MANGDPMET-PWY
Pathway class: Cell Structure Biosynthesis
Expected taxonomic range: Proteobacteria
Evidence in the reference record: computational
